A KEGG organism pathway
Organism: Dermochelys coriacea (leatherback sea turtle) (Eukaryotes > Animals > Reptiles > Testudines)
The steps and any description are KEGG's general ones. This genome's genes are matched to them by orthology.

Interactions and regulation (reference wiring, genes placed by orthology)
  POMC activates MC1R.
  MC1R activates GNAS.
  GNAS activates ADCY1 group (ADCY1, ADCY2, ADCY3, ADCY4, ADCY5, ADCY6, ADCY7, ADCY8, ADCY9).
  WNT2B group (WNT2B, WNT2, WNT3, WNT3A, WNT4, WNT5B, WNT5A, WNT6, WNT7B, WNT7A, WNT9B, WNT9A, WNT10B, WNT10A, WNT11, WNT16, WNT1, 119858592 [WNT4], 119861425 [WNT11]) activates FZD2 group (FZD2, FZD3, FZD4, FZD8, FZD5, FZD6, FZD1, FZD7, FZD10, FZD9) by phosphorylation.
  FZD2 group activates GNAO1/119855696 [GNAQ] by phosphorylation.
  GNAO1/119855696 [GNAQ] activates DVL1/DVL2/DVL3 by phosphorylation.
  DVL1/DVL2/DVL3 inhibits GSK3B.
  GSK3B inhibits CTNNB1 by phosphorylation.
  CTNNB1 activates TCF7 group (TCF7, TCF7L1, TCF7L2, LEF1).
  TCF7 group induces expression of MITF.
  ASIP inhibits MC1R.
  PRKACB group (PRKACB, 119845780 [PKA], 119845833 [PKA], 119845878 [PKA]) activates the complex of CREBBP/119849916 [EP300] + CREB1 group (CREB1, CREB3L2, CREB3L4, CREB3L3, CREB3, CREB3L1) by phosphorylation.
  The complex of CREBBP/119849916 [EP300] + CREB1 group induces expression of MITF.
  KITLG activates KIT.
  KIT activates HRAS group (HRAS, KRAS, NRAS, 119847080 [KRAS]).
  HRAS group activates RAF1.
  RAF1 activates MAP2K1/MAP2K2 by phosphorylation.
  MAP2K1/MAP2K2 activates MAPK1/119857894 [ERK] by phosphorylation.
  MAPK1/119857894 [ERK] activates MITF by phosphorylation.
  MITF induces expression of TYR, TYRP1 and DCT.
  EDN1 activates EDNRB/119861407 [EDNRB].
  EDNRB/119861407 [EDNRB] activates GNAO1 group (GNAO1, GNAI3, GNAI2, 119855839 [GNAI]).
  GNAO1 group activates PLCB1 group (PLCB1, PLCB4, PLCB2, PLCB3).
  PLCB1 group is linked to CALML6 group (CALML6, CALM3, CALM2, CALM1, CALML4, 119859452 [CALM]) via Calcium cation.
  PLCB1 group is linked to PRKCA/PRKCB/PRKCG via Diacylglycerol.
  CALML6 group activates CAMK2B group (CAMK2B, CAMK2D, CAMK2G, CAMK2A).
  PRKCA/PRKCB/PRKCG acts indirectly on PRKACB group.
  PRKCB activates TYR by phosphorylation.

Genes
  WNT2B (119846189): wingless-type MMTV integration site family, member 2 [K00182]
  WNT2 (119849645): wingless-type MMTV integration site family, member 2 [K00182]
  WNT3 (119848983): wingless-type MMTV integration site family, member 3 [K00312]
  WNT3A (119852158): wingless-type MMTV integration site family, member 3 [K00312]
  WNT4 (119845125): wingless-type MMTV integration site family, member 4 [K00408]
  119858592: wingless-type MMTV integration site family, member 4 [K00408]
  WNT5B (119841544): wingless-type MMTV integration site family, member 5 [K00444]
  WNT5A (119859235): wingless-type MMTV integration site family, member 5 [K00444]
  WNT6 (119863445): wingless-type MMTV integration site family, member 6 [K00445]
  TYR (119843677): tyrosinase [K00505; EC 1.14.18.1]
  TYRP1 (119856367): tyrosinase-related protein 1 [K00506; EC 1.14.18.-]
  WNT7B (119849761): wingless-type MMTV integration site family, member 7 [K00572]
  WNT7A (119858684): wingless-type MMTV integration site family, member 7 [K00572]
  WNT9B (119849181): wingless-type MMTV integration site family, member 9 [K01064]
  WNT9A (119851358): wingless-type MMTV integration site family, member 9 [K01064]
  WNT10B (119845770): wingless-type MMTV integration site family, member 10 [K01357]
  WNT10A (119863433): wingless-type MMTV integration site family, member 10 [K01357]
  WNT11 (119860157): wingless-type MMTV integration site family, member 11 [K01384]
  119861425: wingless-type MMTV integration site family, member 11 [K01384]
  WNT16 (119853020): wingless-type MMTV integration site family, member 16 [K01558]
  DCT (119861046): L-dopachrome tautomerase [K01827; EC 5.3.3.12]
  CTNNB1 (119850499): catenin beta 1 [K02105]
  CALML6 (119845202): calmodulin-like protein 6 [K02183]
  CALM3 (119847248): calmodulin-3 [K02183]
  CALM2 (119853029): calmodulin-2 [K02183]
  CALM1 (119857041): calmodulin-1 [K02183]
  119859452: calmodulin-1-like [K02183]
  CALML4 (119862923): calmodulin-like protein 4 [K02183]
  FZD2 (119849151): frizzled-2 [K02235]
  FZD3 (119853501): frizzled-3 isoform X1 [K02329]
  DVL1 (119845121): segment polarity protein dishevelled [K02353]
  DVL2 (119849353): segment polarity protein dishevelled [K02353]
  DVL3 (119861834): segment polarity protein dishevelled [K02353]
  FZD4 (119849940): frizzled-4 isoform X1 [K02354]
  FZD8 (119852039): LOW QUALITY PROTEIN: frizzled-8 [K02375]
  FZD5 (119863693): frizzled-5 [K02375]
  FZD6 (119851746): frizzled-6 isoform X1 [K02376]
  FZD1 (119852050): frizzled-1 [K02432]
  FZD7 (119863295): frizzled-7 [K02432]
  TCF7 (119860601): transcription factor 7 isoform X2 [K02620]
  PRKCA (119842981): protein kinase C alpha type isoform X2 [K02677; EC 2.7.11.13]
  HRAS (119857099): GTPase HRas [K02833]
  FZD10 (119843686): frizzled-10 [K02842]
  FZD9 (119844609): frizzled-9 [K02842]
  GSK3B (119853584): glycogen synthase kinase-3 beta isoform X1 [K03083; EC 2.7.11.26]
  WNT1 (119845771): wingless-type MMTV integration site family, member 1 [K03209]
  EDNRB (119848652): endothelin receptor type B [K04198]
  119861407: endothelin receptor type B-like [K04198]
  MC1R (122456377): melanocyte-stimulating hormone receptor [K04199]
  119845780: cAMP-dependent protein kinase catalytic subunit alpha-like [K04345; EC 2.7.11.11]
  119845833: LOW QUALITY PROTEIN: cAMP-dependent protein kinase catalytic subunit alpha-like [K04345; EC 2.7.11.11]
  119845878: cAMP-dependent protein kinase catalytic subunit alpha isoform X1 [K04345; EC 2.7.11.11]
  PRKACB (119860147): cAMP-dependent protein kinase catalytic subunit beta isoform X1 [K04345; EC 2.7.11.11]
  RAF1 (119858193): RAF proto-oncogene serine/threonine-protein kinase isoform X1 [K04366; EC 2.7.11.1]
  MAP2K1 (119862496): dual specificity mitogen-activated protein kinase kinase 1 isoform X1 [K04368; EC 2.7.12.2]
  MAP2K2 (119848307): dual specificity mitogen-activated protein kinase kinase 2 [K04369; EC 2.7.12.2]
  MAPK1 (119843641): LOW QUALITY PROTEIN: mitogen-activated protein kinase 1 [K04371; EC 2.7.11.24]
  119857894: mitogen-activated protein kinase 1-like [K04371; EC 2.7.11.24]
  TCF7L1 (119848739): transcription factor 7-like 1 isoform X2 [K04490]
  TCF7L2 (119858498): transcription factor 7-like 2 isoform X9 [K04491]
  LEF1 (119854349): lymphoid enhancer-binding factor 1 isoform X2 [K04492]
  119849916: histone acetyltransferase p300 isoform X1 [K04498; EC 2.3.1.48]
  CREBBP (119863092): CREB-binding protein isoform X1 [K04498; EC 2.3.1.48]
  CAMK2B (119848643): calcium/calmodulin-dependent protein kinase type II subunit beta isoform X3 [K04515; EC 2.7.11.17]
  CAMK2D (119854971): calcium/calmodulin-dependent protein kinase type II subunit delta isoform X13 [K04515; EC 2.7.11.17]
  CAMK2G (119859326): calcium/calmodulin-dependent protein kinase type II subunit gamma isoform X3 [K04515; EC 2.7.11.17]
  CAMK2A (119859979): calcium/calmodulin-dependent protein kinase type II subunit alpha isoform X1 [K04515; EC 2.7.11.17]
  GNAO1 (119841084): guanine nucleotide-binding protein G(o) subunit alpha [K04534]
  GNAI3 (119846392): guanine nucleotide-binding protein G(i) subunit alpha [K04630]
  119855839: guanine nucleotide-binding protein G(i) subunit alpha [K04630]
  GNAI2 (119858389): guanine nucleotide-binding protein G(i) subunit alpha [K04630]
  GNAS (119841853): guanine nucleotide-binding protein G(s) subunit alpha [K04632]
  119855696: guanine nucleotide-binding protein G(q) subunit alpha [K04634]
  KIT (119854727): mast/stem cell growth factor receptor Kit isoform X2 [K05091; EC 2.7.10.1]
  POMC (119853165): pro-opiomelanocortin [K05228]
  KITLG (119861925): kit ligand [K05461]
  PLCB1 (119853562): 1-phosphatidylinositol 4,5-bisphosphate phosphodiesterase beta-1 isoform X1 [K05858; EC 3.1.4.11]
  PLCB4 (119853782): LOW QUALITY PROTEIN: 1-phosphatidylinositol 4,5-bisphosphate phosphodiesterase beta-4 [K05858; EC 3.1.4.11]
  PLCB2 (119857256): 1-phosphatidylinositol 4,5-bisphosphate phosphodiesterase beta-2 isoform X1 [K05858; EC 3.1.4.11]
  PLCB3 (119858763): LOW QUALITY PROTEIN: 1-phosphatidylinositol 4,5-bisphosphate phosphodiesterase beta-3 [K05858; EC 3.1.4.11]
  CREB1 (119863180): cyclic AMP-responsive element-binding protein 1 isoform X1 [K05870]
  119847080: GTPase HRas-like [K07827]
  KRAS (119854719): GTPase KRas isoform X1 [K07827]
  NRAS (119846218): GTPase NRas [K07828]
  ADCY1 (119851996): adenylate cyclase type 1 isoform X1 [K08041; EC 4.6.1.1]
  ADCY2 (119851129): adenylate cyclase type 2 isoform X1 [K08042; EC 4.6.1.1]
  ADCY3 (119852477): adenylate cyclase type 3 isoform X1 [K08043; EC 4.6.1.1]
  ADCY4 (119841869): adenylate cyclase type 4 [K08044; EC 4.6.1.1]
  ADCY5 (119863244): adenylate cyclase type 5 [K08045; EC 4.6.1.1]
  ADCY6 (119845889): adenylate cyclase type 6 [K08046; EC 4.6.1.1]
  ADCY7 (119841199): adenylate cyclase type 7 isoform X3 [K08047; EC 4.6.1.1]
  ADCY8 (119851950): adenylate cyclase type 8 isoform X1 [K08048; EC 4.6.1.1]
  ADCY9 (119862420): adenylate cyclase type 9 isoform X1 [K08049; EC 4.6.1.1]
  ASIP (119842158): agouti signaling protein [K08725]
  CREB3L2 (119843607): cyclic AMP-responsive element-binding protein 3-like protein 2 [K09048]
  CREB3L4 (119847838): cyclic AMP-responsive element-binding protein 3-like protein 4 isoform X1 [K09048]
  CREB3L3 (119848422): cyclic AMP-responsive element-binding protein 3-like protein 3 isoform X1 [K09048]
  CREB3 (119856380): cyclic AMP-responsive element-binding protein 3 isoform X1 [K09048]
  CREB3L1 (119858094): LOW QUALITY PROTEIN: cyclic AMP-responsive element-binding protein 3-like protein 1 [K09048]
  MITF (119858711): LOW QUALITY PROTEIN: microphthalmia-associated transcription factor [K09455]
  EDN1 (119851277): endothelin-1 isoform X1 [K16366]
  PRKCB (119862602): protein kinase C beta type isoform X1 [K19662; EC 2.7.11.13]
  PRKCG (119847377): protein kinase C gamma type [K19663; EC 2.7.11.13]

This pathway is Melanogenesis - Dermochelys coriacea (leatherback sea turtle).
KEGG pathway dcc04916
Class: Organismal Systems > Endocrine system
